Heme O biosynthesis in Paraburkholderia phytofirmans PsJN

Class: Porphyrin-containing compound metabolism. Proteins placed by automatic annotation (unreviewed entries).

Sub-pathway: heme O from protoheme
Step 1 of 1: heme o synthase (EC 2.5.1.141). Genes: ctaB (Bphyt_0554, B2SXD4)
  heme b + (2E,6E)-farnesyl diphosphate + H2O = Fe(II)-heme o + diphosphate [RHEA:28070]
